# Protein modification > phosphorylation > TKL protein kinase superfamily > receptor-like protein kinase (RLCK-XII)

Organism: Fragaria vesca
Source: MapMan bin assignment (PLAZA 5.0)

Genes assigned to this bin (8):
- FvH4_2g16320
- FvH4_2g37600
- FvH4_3g37400
- FvH4_3g37410
- FvH4_5g02320
- FvH4_5g21570
- FvH4_6g12470
- FvH4_7g14010

Identifier: 18.4.1.42
Parent bin: Protein modification > phosphorylation > TKL protein kinase superfamily
